# Flagellar assembly - Candidatus Syntrophocurvum alkaliphilum
KEGG pathway salq02040
Organism: Candidatus Syntrophocurvum alkaliphilum (Prokaryotes > Bacteria > Clostridia > Syntrophocurvum)
Genes are placed on KEGG's reference pathway by orthology. The organism may not use every step.
Class: Cellular Processes > Cell motility

## Genes
- SYNTR_0569: Flagellar hook-basal body complex protein FliE [K02408]
- SYNTR_0570: Flagellar M-ring protein FliF [K02409]
- SYNTR_0571: Flagellar motor switch protein FliG [K02410]
- SYNTR_0572: hypothetical protein [K02411]
- SYNTR_0573: Flagellum-specific ATP synthase FliI [K02412; EC 7.4.2.8]
- SYNTR_0574: hypothetical protein [K02413]
- SYNTR_0576: hypothetical protein [K02414]
- SYNTR_0581: hypothetical protein [K02415]
- SYNTR_0582: Flagellar motor switch protein FliM [K02416]
- SYNTR_0583: Flagellar motor switch protein FliN [K02417]
- SYNTR_0585: Regulator of sigma S factor FliZ [K02418]
- SYNTR_0586: Flagellar biosynthesis protein FliP [K02419]
- SYNTR_0587: Flagellar biosynthesis protein FliQ [K02420]
- SYNTR_0588: Flagellar biosynthesis protein FliR [K02421]
- SYNTR_0590: Flagellar biosynthesis protein FlhA [K02400]
- SYNTR_0589: Flagellar biosynthesis protein FlhB [K02401]
- SYNTR_0567: Flagellar basal-body rod protein FlgB [K02387]
- SYNTR_0568: Flagellar basal-body rod protein FlgC [K02388]
- SYNTR_0577: Flagellar basal-body rod modification protein FlgD [K02389]
- SYNTR_0579: Flagellar hook protein FlgE [K02390]
- SYNTR_2146: Flagellar basal-body rod protein FlgF [K02391]
- SYNTR_1109: Flagellar basal-body rod protein FlgG [K02392]
- SYNTR_1110: hypothetical protein [K02395]
- SYNTR_1840: Flagellar hook-associated protein FlgK [K02396]
- SYNTR_1839: Flagellar hook-associated protein FlgL [K02397]
- SYNTR_1834: Flagellin protein FlaA [K02406]
- SYNTR_1835: Flagellar cap protein FliD [K02407]
- SYNTR_1803: Flagellar biosynthesis protein FliS [K02422]
- SYNTR_1639: Flagellar motor rotation protein MotA [K02556]
- SYNTR_1638: Flagellar motor rotation protein MotB [K02557]
- SYNTR_1843: hypothetical protein [K02398]
- SYNTR_1375: RNA polymerase sigma factor RpoD [K03086]
- SYNTR_1765: RNA polymerase sigma-54 factor RpoN [K03092]
- SYNTR_0599: RNA polymerase sigma factor for flagellar operon [K02405]
